One subsystem of EMBL GEMs Nocardiopsis trehalosi NBRC 14201, a genome-scale metabolic model of Nocardiopsis trehalosi NBRC 14201: 6 reactions and 4 genes.
The model file names no subsystems; reactions are grouped by the subsystem or pathway that their identifiers have in BiGG, VMH, KEGG or MetaCyc, so a group may be only a fragment of its pathway.

reaction | equation | compartment | EC | gene rule | PMID
FMNH2 dependent monooxygenase | Reduced FMN + O2 + Taurine -> Aminoacetaldehyde + FMN + H+ + H2O + Sulfite | cytosol | - | WP_067969530.1 | -
Aminoacetaldehyde oxidation | Aminoacetaldehyde + H2O + Nicotinamide adenine dinucleotide -> Glycine + 2 H+ + Nicotinamide adenine dinucleotide - reduced | cytosol | - | WP_067964393.1 | -
Sulfite reductase (NADPH2) | 5 H+ + 3 Nicotinamide adenine dinucleotide phosphate - reduced + Sulfite -> 3 H2O + Hydrogen sulfide + 3 Nicotinamide adenine dinucleotide phosphate | cytosol | 1.8.1.2 | - | -
MSHAMID | H2O + Bimane conjugated mycothiol (mtb) -> 1D-myo-inositol 2-deoxy-D-glucopyranoside + Acetyl-cystine-bimane | cytosol | - | WP_084469206.1 | -
Mycothiol synthase | Acetyl-CoA + Cys-1D-myo-inositol 2-deoxy-D-glucopyranoside -> Coenzyme A + Mycothiol (reduced) | cytosol | - | WP_067965372.1 | -
Metanesulfonate reductase  NADPH2 | 3 H2O + 3 Nicotinamide adenine dinucleotide phosphate + Methanethiol <-> 4 H+ + Methanesulfonate + 3 Nicotinamide adenine dinucleotide phosphate - reduced | cytosol | 1.8.2.2 | - | -

Genes: WP_067964393.1, WP_067969530.1, WP_084469206.1, WP_067965372.1

Subsystem: Sulfur metabolism